Organism: Lonicera japonica
Source: MapMan bin assignment (PLAZA 5.0)

Genes assigned to this bin (1):
- Lj9A621G49

MapMan bin: Cellular respiration > tricarboxylic acid cycle > citrate synthase
Identifier: 2.3.1
Parent bin: Cellular respiration > tricarboxylic acid cycle
